Organism: Marchantia polymorpha
Source: MapMan bin assignment (PLAZA 5.0)

Genes assigned to this bin (1):
- Mapoly0028s0050

MapMan bin: RNA biosynthesis > RNA polymerase II-dependent transcription > transcription initiation > SNAP snRNA transcription factor complex > component SNAPC3/SRD2
Identifier: 15.3.3.7.2
Parent bin: RNA biosynthesis > RNA polymerase II-dependent transcription > transcription initiation > SNAP snRNA transcription factor complex
